D-ribose degradation in Microvirga flocculans

Class: Carbohydrate metabolism. Proteins placed by automatic annotation (unreviewed entries).

Sub-pathway: D-ribose 5-phosphate from beta-D-ribopyranose
Step 2 of 2: ribokinase (EC 2.7.1.15). Genes: rbsK (GGR34_003398, A0A7W6N9F9)
  D-ribose + ATP = D-ribose 5-phosphate + ADP + H(+) [RHEA:13697]
